Organism: Pseudogulbenkiania NH8B, genome GCF_000283535.1 (Betaproteobacteria); 10 of 12 orthologous groups of one pathway present.

- MetL1, Aspartate kinase (COG0527; EC 2.7.2.4): NH8B_RS16365 (WP_008954876.1, 410 aa)
  L-aspartate + ATP = 4-phospho-L-aspartate + ADP
- Asd, Aspartate-semialdehyde dehydrogenase (COG0136; EC 1.2.1.11): NH8B_RS07245 (WP_014086696.1, 370 aa), NH8B_RS07250 (WP_014086697.1, 337 aa)
  L-aspartate 4-semialdehyde + phosphate + NADP(+) = 4-phospho-L-aspartate + NADPH + H(+)
- DapA, 4-hydroxy-tetrahydrodipicolinate synthase (COG0329; EC 4.3.3.7): NH8B_RS03950 (WP_008953267.1, 291 aa), NH8B_RS07030 (WP_014086655.1, 315 aa), NH8B_RS11955 (WP_198408176.1, 326 aa)
  L-aspartate 4-semialdehyde + pyruvate = (2S,4S)-4-hydroxy-2,3,4,5-tetrahydrodipicolinate + H2O + H(+)
- DapB, 4-hydroxy-tetrahydrodipicolinate reductase (COG0289; EC 1.17.1.8): NH8B_RS14195 (WP_014087914.1, 266 aa)
  (1) (S)-2,3,4,5-tetrahydrodipicolinate + NAD(+) + H2O = (2S,4S)-4-hydroxy-2,3,4,5-tetrahydrodipicolinate + NADH + H(+). (2) (S)-2,3,4,5-tetrahydrodipicolinate + NADP(+) + H2O = (2S,4S)-4-hydroxy-2,3,4,5-tetrahydrodipicolinate + NADPH + H(+)
- DapD, Tetrahydrodipicolinate N-succinyltransferase (COG2171; EC 2.3.1.117): NH8B_RS19170 (WP_041703658.1, 273 aa)
  (S)-2,3,4,5-tetrahydrodipicolinate + succinyl-CoA + H2O = (S)-2-succinylamino-6-oxoheptanedioate + CoA
- AbgB, N-acetyldiaminopimelate deacetylase (COG1473; EC 3.5.1.47): NH8B_RS07365 (WP_014086717.1, 389 aa), NH8B_RS09565 (WP_014087133.1, 401 aa), NH8B_RS09845 (WP_014087186.1, 422 aa)
  N-acetyl-(2S,6S)-2,6-diaminopimelate + H2O = (2S,6S)-2,6-diaminopimelate + acetate
- DapF, Diaminopimelate epimerase (COG0253; EC 5.1.1.7): NH8B_RS10820 (WP_014087325.1, 276 aa)
  (2S,6S)-2,6-diaminopimelate = meso-2,6-diaminopimelate
- LysA, Diaminopimelate decarboxylase (COG0019; EC 4.1.1.20): NH8B_RS03680 (WP_014086066.1, 413 aa)
  meso-2,6-diaminopimelate + H(+) = L-lysine + CO2
- ARO8, 2-aminoadipate aminotransferase (COG1167; EC 2.6.1.39): NH8B_RS00280 (WP_014085529.1, 501 aa), NH8B_RS00360 (WP_014085544.1, 444 aa), NH8B_RS02155 (WP_014085807.1, 490 aa), NH8B_RS04230 (WP_014086161.1, 469 aa), NH8B_RS05610 (WP_014086409.1, 477 aa), NH8B_RS05655 (WP_014086416.1, 481 aa), NH8B_RS07875 (WP_014086800.1, 502 aa), NH8B_RS12155 (WP_014087576.1, 479 aa), NH8B_RS15980 (WP_014088194.1, 382 aa), NH8B_RS19910 (WP_014088842.1, 477 aa)
  L-2-aminoadipate + 2-oxoglutarate = 2-oxoadipate + L-glutamate
- LysX, LysW-2-aminoadipate ligase (COG0189; EC 6.3.2.43): NH8B_RS01325 (WP_014085707.1, 314 aa), NH8B_RS17110 (WP_014088357.1, 299 aa)
  [amino-group carrier protein]-C-terminal-L-glutamate + L-2-aminoadipate + ATP = [amino-group carrier protein]-C-terminal-N-(1,4-dicarboxybutan-1-yl)-L-glutamine + ADP + phosphate + H(+)
Not found in this genome: Lys2b (COG3320), Saccharopine reductase (COG1748)

Pathway or system: Lysine biosynthesis.
